Malonyl-CoA biosynthesis in Filibacter tadaridae

Class: Lipid metabolism. Proteins placed by automatic annotation (unreviewed entries).

Sub-pathway: malonyl-CoA from acetyl-CoA
Step 1 of 1: biotin carboxylase (EC 6.3.4.14). Genes: accC (FILTAD_02629, A0A3P5XCL1)
  N(6)-biotinyl-L-lysyl-[protein] + hydrogencarbonate + ATP = N(6)-carboxybiotinyl-L-lysyl-[protein] + ADP + phosphate + H(+) [RHEA:13501]
Step 1 of 1: acetyl-CoA carboxytransferase (EC 2.1.3.15). Genes: accA (FILTAD_01490, A0A3P5X7I2), accD (FILTAD_01491, A0A3P5XGQ3)
  N(6)-carboxybiotinyl-L-lysyl-[protein] + acetyl-CoA = N(6)-biotinyl-L-lysyl-[protein] + malonyl-CoA [RHEA:54728]
